L-isoleucine biosynthesis in Parazoarcus communis

Class: Amino-acid biosynthesis. Proteins placed by automatic annotation (unreviewed entries).

Sub-pathway: 2-oxobutanoate from L-threonine
Step 1 of 1: threonine ammonia-lyase (EC 4.3.1.19). Genes: ilvA (CEW83_20165, A0A2U8GU93)
  L-threonine = 2-oxobutanoate + NH4(+) [RHEA:22108]

Sub-pathway: L-isoleucine from 2-oxobutanoate
Step 1 of 4: acetolactate synthase (EC 2.2.1.6). Genes: CEW83_00380 (A0A2U8GKB2), ilvB (CEW83_08975, A0A2U8GQP3), ilvB (CEW83_00375, A0A2U8GUN6), CEW83_08980 (A0A2U8H779)
  2 pyruvate + H(+) = (2S)-2-acetolactate + CO2 [RHEA:25249]
Step 2 of 4: ketol-acid reductoisomerase (NADP(+)) (EC 1.1.1.86); ketol-acid reductoisomerase [NAD(P)(+)] (EC 1.1.1.383). Genes: ilvC (CEW83_08985, A0A2U8GPB5)
  (2R)-2,3-dihydroxy-3-methylbutanoate + NADP(+) = (2S)-2-acetolactate + NADPH + H(+) [RHEA:22068]
  (2R,3R)-2,3-dihydroxy-3-methylpentanoate + NADP(+) = (S)-2-ethyl-2-hydroxy-3-oxobutanoate + NADPH + H(+) [RHEA:13493]
Step 3 of 4: dihydroxy-acid dehydratase (EC 4.2.1.9). Genes: ilvD (CEW83_17635, A0A2U8GSZ1)
  (2R,3R)-2,3-dihydroxy-3-methylpentanoate = (S)-3-methyl-2-oxopentanoate + H2O [RHEA:27694]
  (2R)-2,3-dihydroxy-3-methylbutanoate = 3-methyl-2-oxobutanoate + H2O [RHEA:24809]
Step 4 of 4: branched-chain-amino-acid transaminase (EC 2.6.1.42). Genes: ilvE (CEW83_10075, A0A2U8GPS1)
  L-leucine + 2-oxoglutarate = 4-methyl-2-oxopentanoate + L-glutamate [RHEA:18321]
  L-isoleucine + 2-oxoglutarate = (S)-3-methyl-2-oxopentanoate + L-glutamate [RHEA:24801]
  L-valine + 2-oxoglutarate = 3-methyl-2-oxobutanoate + L-glutamate [RHEA:24813]
Step 4 of 4: branched-chain-amino-acid transaminase (EC 2.6.1.42). Genes: ilvE (CEW83_14675, A0A2U8GV33)
  L-leucine + 2-oxoglutarate = 4-methyl-2-oxopentanoate + L-glutamate [RHEA:18321]
  L-valine + 2-oxoglutarate = 3-methyl-2-oxobutanoate + L-glutamate [RHEA:24813]
  L-isoleucine + 2-oxoglutarate = (S)-3-methyl-2-oxopentanoate + L-glutamate [RHEA:24801]
